One subsystem of AGORA2 Bifidobacterium pseudocatenulatum ERR2221142, a genome-scale metabolic model of Bifidobacterium pseudocatenulatum ERR2221142, version 2.01: 20 reactions and 11 genes.

reaction | equation | compartment | EC | gene rule | PMID
(R)-2,3-Dihydroxy-3-methylpentanoate:NADP+ oxidoreductase | (R)-2,3-Dihydroxy-3-methylpentanoate + Nicotinamide adenine dinucleotide phosphate <-> (R)-3-Hydroxy-3-methyl-2-oxopentanoate + proton + Nicotinamide adenine dinucleotide phosphate - reduced | cytosol | 1.1.1.86 | ERR2221142.contigs.RAST.CDS.1200 or ERR2221142.contigs.RAST.CDS.1198 | -
(S)-2-Aceto-2-hydroxybutanoate isomerase | (S)-2-Aceto-2-hydroxybutanoate <-> (R)-3-Hydroxy-3-methyl-2-oxopentanoate | cytosol | 1.1.1.86, 5.4.99.3 | ERR2221142.contigs.RAST.CDS.1198 or ERR2221142.contigs.RAST.CDS.1200 | -
dihydroxy-acid dehydratase (2,3-dihydroxy-3-methylbutanoate) | (R)-2,3-Dihydroxy-3-methylbutanoate -> 3-methyl-2-oxobutanoate + Water | cytosol | 4.2.1.9 | ERR2221142.contigs.RAST.CDS.1716 | -
3-methyl-2-oxobutanoate synthase | 3-Carboxy-3-hydroxy-4-methylpentanoate + Coenzyme A + proton <-> 3-methyl-2-oxobutanoate + Acetyl-CoA + Water | cytosol | 2.3.3.13, 4.1.3.12 | ERR2221142.contigs.RAST.CDS.1291 | -
Valine Transaminase | 2-Oxoglutarate + L-valine <-> 3-methyl-2-oxobutanoate + L-glutamate | cytosol | 2.6.1.42, 2.6.1.6 | ERR2221142.contigs.RAST.CDS.1015 | -
Valine-pyruvate aminotransferase, reversible | Pyruvate + L-valine <-> 3-methyl-2-oxobutanoate + L-alanine | cytosol | 2.6.1.66 | ERR2221142.contigs.RAST.CDS.225 | -
Isoleucine Transaminase | 2-Oxoglutarate + L-isoleucine <-> 3-methyl-2-oxopentanoate + L-glutamate | cytosol | 2.6.1.42 | ERR2221142.contigs.RAST.CDS.1015 | -
2-oxoisovalerate dehydrogenase (acylating; 3-methyl-2-oxopentanoate) | 3-methyl-2-oxopentanoate + Coenzyme A + Nicotinamide adenine dinucleotide -> 2-methylbutanoyl-CoA(4-) + Carbon dioxide + Nicotinamide adenine dinucleotide - reduced | cytosol | 1.2.1.25 | - | -
Leucine Transaminase | 2-Oxoglutarate + L-leucine <-> 4-methyl-2-oxopentanoate + L-glutamate | cytosol | 2.6.1.42, 2.6.1.6, 2.6.1.67 | ERR2221142.contigs.RAST.CDS.1015 | -
2-oxoisovalerate dehydrogenase (acylating; 4-methyl-2-oxopentaoate) | 4-methyl-2-oxopentanoate + Coenzyme A + Nicotinamide adenine dinucleotide <-> Carbon dioxide + Isovaleryl-CoA + Nicotinamide adenine dinucleotide - reduced | cytosol | 1.2.1.25 | - | -
Dihydroxy-acid dehydratase (2,3-dihydroxy-3-methylpentanoate) | (R)-2,3-Dihydroxy-3-methylpentanoate -> 3-methyl-2-oxopentanoate + Water | cytosol | 4.2.1.9 | ERR2221142.contigs.RAST.CDS.1716 | -
3-isopropylmalate dehydrogenase (EC 1.1.1.85) | 3-Carboxy-2-hydroxy-4-methylpentanoate + Nicotinamide adenine dinucleotide <-> 3-Carboxy-4-methyl-2-oxopentanoate + proton + Nicotinamide adenine dinucleotide - reduced | cytosol | 1.1.1.85 | ERR2221142.contigs.RAST.CDS.436 | -
3-isopropylmalate dehydratase | 3-Carboxy-2-hydroxy-4-methylpentanoate <-> 2-Isopropylmaleate + Water | cytosol | 4.2.1.33 | ERR2221142.contigs.RAST.CDS.1327 or ERR2221142.contigs.RAST.CDS.1326 or (ERR2221142.contigs.RAST.CDS.1326 and ERR2221142.contigs.RAST.CDS.1327) | -
2-isopropylmalate hydratase | 2-Isopropylmaleate + Water <-> 3-Carboxy-3-hydroxy-4-methylpentanoate | cytosol | 4.2.1.33 | ERR2221142.contigs.RAST.CDS.1327 or ERR2221142.contigs.RAST.CDS.1326 or (ERR2221142.contigs.RAST.CDS.1327 and ERR2221142.contigs.RAST.CDS.1326) | -
ketol-acid reductoisomerase (2,3-dihydroxy-3-methylbutanoate) | (R)-2,3-Dihydroxy-3-methylbutanoate + Nicotinamide adenine dinucleotide phosphate <-> (S)-2-Acetolactate + proton + Nicotinamide adenine dinucleotide phosphate - reduced | cytosol | 1.1.1.86 | ERR2221142.contigs.RAST.CDS.1198 or ERR2221142.contigs.RAST.CDS.1200 | -
2-Acetolactate pyruvate-lyase (carboxylating) | (S)-2-Acetolactate + Thiamine diphosphate <-> Hydroxy ethyl Thiamin diphosphate + Pyruvate | cytosol | 2.2.1.6 | ERR2221142.contigs.RAST.CDS.1366 and ERR2221142.contigs.RAST.CDS.1367 | -
(S)-2-Aceto-2-hydroxybutanoate pyruvate-lyase (carboxylating) | 2-Oxobutanoate + Hydroxy ethyl Thiamin diphosphate <-> (S)-2-Aceto-2-hydroxybutanoate + Thiamine diphosphate | cytosol | 2.2.1.6 | ERR2221142.contigs.RAST.CDS.1367 and ERR2221142.contigs.RAST.CDS.1366 | -
pyruvatethiamin diphosphate acetaldehydetransferase | proton + Pyruvate + Thiamine diphosphate -> Carbon dioxide + Hydroxy ethyl Thiamin diphosphate | cytosol | 2.2.1.6 | ERR2221142.contigs.RAST.CDS.1367 and ERR2221142.contigs.RAST.CDS.1366 | -
(S)-2-Acetolactate isomerase | (S)-2-Acetolactate <-> 2-Oxo-3-hydroxyisovalerate | cytosol | 5.4.99.3, 1.1.1.86 | ERR2221142.contigs.RAST.CDS.1200 or ERR2221142.contigs.RAST.CDS.1198 | -
ketol-acid reductoisomerase (2,3-dihydroxy-3-methylbutanoate) | (R)-2,3-Dihydroxy-3-methylbutanoate + Nicotinamide adenine dinucleotide phosphate <-> 2-Oxo-3-hydroxyisovalerate + proton + Nicotinamide adenine dinucleotide phosphate - reduced | cytosol | 1.1.1.86 | ERR2221142.contigs.RAST.CDS.1200 or ERR2221142.contigs.RAST.CDS.1198 | -

Genes: ERR2221142.contigs.RAST.CDS.1200, ERR2221142.contigs.RAST.CDS.1198, ERR2221142.contigs.RAST.CDS.1291, ERR2221142.contigs.RAST.CDS.1367, ERR2221142.contigs.RAST.CDS.1366, ERR2221142.contigs.RAST.CDS.1716, ERR2221142.contigs.RAST.CDS.1015, ERR2221142.contigs.RAST.CDS.436, ERR2221142.contigs.RAST.CDS.1327, ERR2221142.contigs.RAST.CDS.1326, ERR2221142.contigs.RAST.CDS.225

Subsystem: Valine, leucine, and isoleucine metabolism